AGORA2 Bacteroides uniformis ERR1022271: Glycolysis/gluconeogenesis
Organism: Bacteroides uniformis ERR1022271
22 reactions and 33 genes.

1. Acetyl Coenzyme A Synthetase (ACS), EC 6.2.1.1
   Acetate + ATP + CoA → Acetyl-CoA + AMP + Diphosphate  (cytosol)

2. Enolase (ENO), EC 4.2.1.11
   D-Glycerate 2-phosphate ⇌ H2O + Phosphoenolpyruvate  (cytosol)
   Genes: ERR1022271.contigs.RAST.CDS.3202 or ERR1022271.contigs.RAST.CDS.1652

3. Pyruvate Kinase (PYK), EC 2.7.1.40
   ADP + H+ + Phosphoenolpyruvate → ATP + Pyruvate  (cytosol)
   Genes: ERR1022271.contigs.RAST.CDS.1048

4. Pyruvate,phosphate dikinase. (PPDK), EC 2.7.9.1
   ATP + phosphate + Pyruvate → AMP + H+ + Phosphoenolpyruvate + Diphosphate  (cytosol)
   Genes: ERR1022271.contigs.RAST.CDS.3640

5. phosphoenolpyruvate synthase (PPS), EC 2.7.9.2
   ATP + H2O + Pyruvate → AMP + 2 H+ + Phosphoenolpyruvate + phosphate  (cytosol)
   Genes: ERR1022271.contigs.RAST.CDS.3041

6. aldose 1-epimerase (glucose), reversible (GALM1r), EC 5.1.3.3
   beta D-glucose ⇌ D-glucose  (cytosol)
   Genes: ERR1022271.contigs.RAST.CDS.1079 or ERR1022271.contigs.RAST.CDS.1530 or ERR1022271.contigs.RAST.CDS.2269 or ERR1022271.contigs.RAST.CDS.1534 or ERR1022271.contigs.RAST.CDS.3901

7. Hexokinase (D-Glucose:ATP) (HEX1), EC 2.7.1.1, 2.7.1.2
   ATP + D-glucose → ADP + D-Glucose 6-phosphate + H+  (cytosol)
   Genes: ERR1022271.contigs.RAST.CDS.665 or ERR1022271.contigs.RAST.CDS.1087 or ERR1022271.contigs.RAST.CDS.1680 or ERR1022271.contigs.RAST.CDS.2123

8. alpha-D-Glucose 6-phosphate ketol-isomerase (G6PI), EC 5.3.1.9
   D-Glucose 6-phosphate ⇌ beta-D-glucose 6-phosphate  (cytosol)
   Genes: ERR1022271.contigs.RAST.CDS.2961 or ERR1022271.contigs.RAST.CDS.663

9. beta-D-Glucose 6-phosphate ketol-isomerase (G6PI3), EC 5.3.1.9
   beta-D-glucose 6-phosphate ⇌ D-Fructose 6-phosphate  (cytosol)
   Genes: ERR1022271.contigs.RAST.CDS.2961 or ERR1022271.contigs.RAST.CDS.663

10. Phosphofructokinase (PFK), EC 2.7.1.11
   ATP + D-Fructose 6-phosphate → ADP + D-Fructose 1,6-bisphosphate + H+  (cytosol)
   Genes: ERR1022271.contigs.RAST.CDS.2354 or ERR1022271.contigs.RAST.CDS.2992 or ERR1022271.contigs.RAST.CDS.3368

11. Fructose-Bisphosphate Aldolase (FBA), EC 4.1.2.13
   D-Fructose 1,6-bisphosphate ⇌ Dihydroxyacetone phosphate + Glyceraldehyde 3-phosphate  (cytosol)
   Genes: ERR1022271.contigs.RAST.CDS.1639 or ERR1022271.contigs.RAST.CDS.3372

12. Triose-Phosphate Isomerase (TPI), EC 5.3.1.1
   Dihydroxyacetone phosphate ⇌ Glyceraldehyde 3-phosphate  (cytosol)
   Genes: ERR1022271.contigs.RAST.CDS.2813

13. Glyceraldehyde-3-Phosphate Dehydrogenase (GAPD), EC 1.2.1.12, 1.2.1.59
   Glyceraldehyde 3-phosphate + NAD+ + phosphate ⇌ 3-Phospho-D-glyceroyl phosphate + H+ + NADH  (cytosol)
   Genes: ERR1022271.contigs.RAST.CDS.622

14. Phosphoglycerate Kinase (PGK), EC 2.7.2.3
   3-Phospho-D-glycerate + ATP ⇌ 3-Phospho-D-glyceroyl phosphate + ADP  (cytosol)
   Genes: ERR1022271.contigs.RAST.CDS.845

15. Fructose-Bisphosphatase (FBP), EC 3.1.3.11
   D-Fructose 1,6-bisphosphate + H2O → D-Fructose 6-phosphate + phosphate  (cytosol)
   Genes: ERR1022271.contigs.RAST.CDS.1231

16. Glucose-6-Phosphate Isomerase (PGI), EC 5.3.1.9
   D-Glucose 6-phosphate ⇌ D-Fructose 6-phosphate  (cytosol)
   Genes: ERR1022271.contigs.RAST.CDS.663 or ERR1022271.contigs.RAST.CDS.2961

17. phosphoglucomutase (PGMT2), EC 5.4.2.2
   beta D-Glucose 1-phosphate ⇌ beta-D-glucose 6-phosphate  (cytosol)
   Genes: ERR1022271.contigs.RAST.CDS.2960

18. Phosphoglucomutase (PGMT), EC 5.4.2.2, 5.4.2.5, 5.4.2.8
   D-Glucose 1-phosphate ⇌ D-Glucose 6-phosphate  (cytosol)
   Genes: ERR1022271.contigs.RAST.CDS.1470

19. ATPD-glucose 6-phosphotransferase (HEXb), EC 2.7.1.1
   ATP + beta D-glucose → ADP + beta-D-glucose 6-phosphate + H+  (cytosol)
   Genes: ERR1022271.contigs.RAST.CDS.1087 or ERR1022271.contigs.RAST.CDS.665 or ERR1022271.contigs.RAST.CDS.2123 or ERR1022271.contigs.RAST.CDS.1680

20. pyruvate dehydrogenase (dihydrolipoamide dehydrogenase) (PDHc), EC 1.8.1.4
   dihydrolipoamide + NAD+ → H+ + lipoamide + NADH  (cytosol)
   Genes: ERR1022271.contigs.RAST.CDS.259 or (ERR1022271.contigs.RAST.CDS.3022 or ERR1022271.contigs.RAST.CDS.3842)

21. Phosphofructokinase (PFK_2), EC 2.7.1.11
   ATP + D-Tagatose 6-phosphate → ADP + H+ + D-Tagatose 1,6-biphosphate  (cytosol)
   Genes: ERR1022271.contigs.RAST.CDS.3368 or ERR1022271.contigs.RAST.CDS.2354 or ERR1022271.contigs.RAST.CDS.2992

22. Phosphoglycerate Mutase (PGM), EC 5.4.2.1, 5.4.2.11, 5.4.2.12
   D-Glycerate 2-phosphate ⇌ 3-Phospho-D-glycerate  (cytosol)
   Genes: (ERR1022271.contigs.RAST.CDS.3371 or ERR1022271.contigs.RAST.CDS.4134) or ERR1022271.contigs.RAST.CDS.1930